Type IV secretion system in Methanoplanus endosymbiosus DSM 3599

Genome GCF_024662215.1 (Euryarchaeota); 1 of 18 orthologous groups present.

- VirB11, Type IV secretion system ATPase VirB11/Archaellum biosynthesis ATPase ArlI/FlaI (COG0630): L6E24_RS06900 (WP_257743963.1, 882 aa), L6E24_RS10725 (WP_257741971.1, 620 aa), L6E24_RS14695 (WP_308219134.1, 990 aa)
Not found in this genome: VirB1 (COG6031), VirB2 (COG3838), VirB3 (COG3702), VirB4 (COG3451), VirB5 (COG6032), VirB6 (COG3704), VirB7 (COG6033), VirB8 (COG3736), VirB9 (COG3504), VirB10 (COG2948), VirD2 (COG3843), VirD4 (COG3505), VirJ (COG3946), TraF (COG4959), TrbD (COG5268), TrbF (COG3701), TrbL (COG3846)
